Organism: Achromobacter aloeverae. Proteins placed by automatic annotation (unreviewed entries).

Sub-pathway: malonyl-CoA from acetyl-CoA
Step 1 of 1: biotin carboxylase (EC 6.3.4.14). Genes: accC (C7R54_24645, A0A4Q1HE95)
  N(6)-biotinyl-L-lysyl-[protein] + hydrogencarbonate + ATP = N(6)-carboxybiotinyl-L-lysyl-[protein] + ADP + phosphate + H(+) [RHEA:13501]
Step 1 of 1: acetyl-CoA carboxytransferase (EC 2.1.3.15). Genes: accD (C7R54_05625, A0A4Q1HQ33), accA (C7R54_06390, A0A4Q1HQG8)
  N(6)-carboxybiotinyl-L-lysyl-[protein] + acetyl-CoA = N(6)-biotinyl-L-lysyl-[protein] + malonyl-CoA [RHEA:54728]

Pathway: malonyl-CoA biosynthesis (lipid metabolism) in Achromobacter aloeverae.
